Mycolicibacterium pulveris JCM 6370
===================================

Carbohydrate-active enzymes of this genome, by CAZy family (locus or protein name [GenBank protein]).
Taxonomy ID: 36813
Lineage: cellular organisms; Bacteria; Bacillati; Actinomycetota; Actinomycetes; Mycobacteriales; Mycobacteriaceae; Mycolicibacterium
Glycoside Hydrolases (GH) in 43 proteins; GlycosylTransferases (GT) in 48 proteins; Carbohydrate Esterases (CE) in 13 proteins; Carbohydrate-Binding Modules (CBM) in 4 proteins

GH1 (2): MPUL_09000 (BgL) [BBY79742.1]; MPUL_31000 [BBY81942.1]
GH2 (1): MPUL_09380 [BBY79780.1]
GH3 (1): MPUL_20430 [BBY80885.1]
GH6 (1): MPUL_06180 [BBY79460.1]
GH13 (5): MPUL_37910 (GlgE) [BBY82633.1]; MPUL_50430 (TreY) [BBY83885.1]; MPUL_24970 (TreS) [BBY81339.1]; MPUL_40480 [BBY82890.1]; MPUL_47270 [BBY83569.1]
GH15 (1): MPUL_41480 [BBY82990.1]
GH16 (1): MPUL_31020 [BBY81944.1]
GH38 (1): MPUL_12140 [BBY80056.1]
GH39 (4): MPUL_03300 [BBY79172.1]; MPUL_24990 [BBY81341.1]; MPUL_49850 [BBY83827.1]; MPUL_10000 [BBY79842.1]
GH57 (1): MPUL_04850 [BBY79327.1]
GH63 (1): MPUL_22820 [BBY81124.1]
GH65 (2): MPUL_10120 [BBY79854.1]; MPUL_51740 [BBY84016.1]
GH76 (1): MPUL_17780 [BBY80620.1]
GH77 (1): MPUL_47930 (MalQ) [BBY83635.1]
GH176 (1): MPUL_31320 [BBY81974.1]
GH178 (1): MPUL_21340 [BBY80976.1]
GH183 (4): MPUL_14320 [BBY80274.1]; MPUL_29460 [BBY81788.1]; MPUL_42750 [BBY83117.1]; MPUL_26760 [BBY81518.1]
GH184 (1): MPUL_00430 [BBY78885.1]
GHnc (9): MPUL_40700 [BBY82912.1]; MPUL_42640 [BBY83106.1]; MPUL_36570 [BBY82499.1]; MPUL_40690 [BBY82911.1]; MPUL_20360 [BBY80878.1]; MPUL_33460 (LpqU) [BBY82188.1]; MPUL_40000 [BBY82842.1]; MPUL_23130 [BBY81155.1]; MPUL_06630 [BBY79505.1]
GT1 (7): MPUL_18000 (fragment) [BBY80642.1]; MPUL_18180 [BBY80660.1]; MPUL_18090 [BBY80651.1]; MPUL_18280 [BBY80670.1]; MPUL_01770 [BBY79019.1]; MPUL_18120 [BBY80654.1]; MPUL_32830 [BBY82125.1]
GT2 (11): MPUL_32930 [BBY82135.1]; MPUL_25700 (Glft2) [BBY81412.1]; MPUL_25930 [BBY81435.1]; MPUL_37210 [BBY82563.1]; MPUL_45130 (Ppm1) [BBY83355.1]; MPUL_17390 [BBY80581.1]; MPUL_11670 [BBY80009.1]; MPUL_11410 [BBY79983.1]; MPUL_08350 [BBY79677.1]; MPUL_32920 (Wbbl2) [BBY82134.1]; MPUL_15480 [BBY80390.1]
GT4 (13): MPUL_16090 (MshA) [BBY80451.1]; MPUL_43990 (PimB) [BBY83241.1]; MPUL_04860 [BBY79328.1]; MPUL_08630 [BBY79705.1]; MPUL_53150 (PimA) [BBY84157.1]; MPUL_20510 [BBY80893.1]; MPUL_15060 (MgtA) [BBY80348.1]; MPUL_08790 [BBY79721.1]; MPUL_18220 [BBY80664.1]; MPUL_21820 (SpS) [BBY81024.1]; MPUL_21360 [BBY80978.1]; MPUL_31310 [BBY81973.1]; MPUL_36420 [BBY82484.1]
GT20 (1): MPUL_29330 (OtsA) [BBY81775.1]
GT28 (1): MPUL_44260 (MurG) [BBY83268.1]
GT35 (1): MPUL_37920 [BBY82634.1]
GT39 (1): MPUL_33100 [BBY82152.1]
GT51 (2): MPUL_22960 (Pona1) [BBY81138.1]; MPUL_27310 [BBY81573.1]
GT53 (3): MPUL_25830 [BBY81425.1]; MPUL_25850 [BBY81427.1]; MPUL_25840 [BBY81426.1]
GT81 (1): MPUL_36370 (GpgS) [BBY82479.1]
GT85 (1): MPUL_25860 (AftA) [BBY81428.1]
GT87 (2): MPUL_35600 (PimE) [BBY82402.1]; MPUL_44060 (fragment) [BBY83248.1]
GT89 (1): MPUL_25730 [BBY81415.1]
GT119 (2): MPUL_44250 (FtsW) [BBY83267.1]; MPUL_22370 [BBY81079.1]
GTnc (1): MPUL_53530 [BBY84195.1]
CE1 (7): MPUL_25750 (Fbpb_2) [BBY81417.1]; MPUL_07000 (Fbpb_1) [BBY79542.1]; MPUL_25760 [BBY81418.1]; MPUL_47290 [BBY83571.1]; MPUL_25740 [BBY81416.1]; MPUL_12850 [BBY80127.1]; MPUL_46300 (Fbpc_2) [BBY83472.1]
CE5 (4): MPUL_10640 [BBY79906.1]; MPUL_10650 (Cut2) [BBY79907.1]; MPUL_29530 [BBY81795.1]; MPUL_10630 [BBY79905.1]
CE14 (2): MPUL_34300 (McA) [BBY82272.1]; MPUL_35710 (MshB) [BBY82413.1]
CBM48+GH13 (4): MPUL_50420 (Glgx_2) [BBY83884.1]; MPUL_25020 (Glgx_1) [BBY81344.1]; MPUL_37900 (GlgB) [BBY82632.1]; MPUL_50440 (TreZ) [BBY83886.1]